Toluene degradation - Marinobacter metalliresistant
KEGG pathway mmee00623
Organism: Marinobacter metalliresistant (Prokaryotes > Bacteria > other Gammaproteobacteria > Marinobacter)
Derived from the reference map by orthology, which does not show that the pathway is active here.
Class: Metabolism > Xenobiotics biodegradation and metabolism

Reactions:
4-Methylcatechol => 3-Methyl-cis,cis-hexadienedioate. 4-Methylcatechol + Oxygen <=> 3-Methyl-cis,cis-hexadienedioate (R05299, EC 1.13.11.1). Catalysed by catechol 1,2-dioxygenase: catA (NLK58_15010).
3-Methyl-cis,cis-hexadienedioate => 4-Methylmuconolactone. 4-Methylmuconolactone <=> 3-Methyl-cis,cis-hexadienedioate (R05300, EC 5.5.1.1). Catalysed by muconate cycloisomerase: NLK58_15000.
3-Methyl-cis,cis-hexadienedioate <=> 3-Methylmuconolactone (R09229, EC 5.5.1.1). Catalysed by muconate cycloisomerase: NLK58_15000.
